Organism: Helicobacter marmotae. Proteins placed by automatic annotation (unreviewed entries).

Sub-pathway: N(2)-acetyl-L-ornithine from L-glutamate
Step 1 of 4: amino-acid N-acetyltransferase (EC 2.3.1.1); glutamate N-acetyltransferase (EC 2.3.1.35). Genes: argJ (CQA63_03375, A0A3D8I555)
  L-glutamate + acetyl-CoA = N-acetyl-L-glutamate + CoA + H(+) [RHEA:24292]
  N(2)-acetyl-L-ornithine + L-glutamate = N-acetyl-L-glutamate + L-ornithine [RHEA:15349]
Step 2 of 4: acetylglutamate kinase (EC 2.7.2.8). Genes: argB (CQA63_05425, A0A3D8I4C4)
  N-acetyl-L-glutamate + ATP = N-acetyl-L-glutamyl 5-phosphate + ADP [RHEA:14629]
Step 3 of 4: N-acetyl-gamma-glutamyl-phosphate reductase (EC 1.2.1.38). Genes: argC (CQA63_00810, A0A3D8I7F1)
  N-acetyl-L-glutamate 5-semialdehyde + phosphate + NADP(+) = N-acetyl-L-glutamyl 5-phosphate + NADPH + H(+) [RHEA:21588]

Sub-pathway: carbamoyl phosphate from bicarbonate
Step 1 of 1: carbamoyl-phosphate synthase (glutamine-hydrolyzing) (EC 6.3.5.5). Genes: carA (CQA63_01135, A0A3D8I7M5)
  hydrogencarbonate + L-glutamine + 2 ATP + H2O = carbamoyl phosphate + L-glutamate + 2 ADP + phosphate + 2 H(+) [RHEA:18633]
  L-glutamine + H2O = L-glutamate + NH4(+) [RHEA:15889]
Step 1 of 1: carbamoyl-phosphate synthase (glutamine-hydrolyzing) (EC 6.3.5.5); carbamoyl-phosphate synthase (ammonia) (EC 6.3.4.16). Genes: carB (CQA63_07835, A0A3D8I217)
  hydrogencarbonate + L-glutamine + 2 ATP + H2O = carbamoyl phosphate + L-glutamate + 2 ADP + phosphate + 2 H(+) [RHEA:18633]
  hydrogencarbonate + NH4(+) + 2 ATP = carbamoyl phosphate + 2 ADP + phosphate + 2 H(+) [RHEA:18029]

Sub-pathway: L-arginine from L-ornithine and carbamoyl phosphate
Step 2 of 3: argininosuccinate synthase (EC 6.3.4.5). Genes: argG (CQA63_03745, A0A3D8I5C3)
  L-citrulline + L-aspartate + ATP = 2-(N(omega)-L-arginino)succinate + AMP + diphosphate + H(+) [RHEA:10932]
Step 3 of 3: argininosuccinate lyase (EC 4.3.2.1). Genes: argH (CQA63_05050, A0A3D8I5W4)
  2-(N(omega)-L-arginino)succinate = fumarate + L-arginine [RHEA:24020]

Pathway: L-arginine biosynthesis (amino-acid biosynthesis) in Helicobacter marmotae.
